A KEGG organism pathway
Organism: Cronobacter muytjensii (Prokaryotes > Bacteria > Enterobacteria > Cronobacter)
Genes are placed on KEGG's reference pathway by orthology. The organism may not use every step.

Reaction sequence 1 (genes listed for only part of it):
1. L-Glutamate => 4-Aminobutanoate. Reaction R00261. No gene is listed for this step.
2. 4-Aminobutanoate <=> Succinate semialdehyde. 4-Aminobutanoate + 2-Oxoglutarate <=> Succinate semialdehyde + L-Glutamate (R01648, EC 2.6.1.19). Catalysed by 4-aminobutyrate aminotransferase: AFK63_19745; 4-aminobutyrate aminotransferase / (S)-3-amino-2-methylpropionate transaminase / 5-aminovalerate transaminase: AFK63_05575.
3. Succinate semialdehyde => Succinate. Succinate semialdehyde + NAD+ + H2O <=> Succinate + NADH + H+ (R00713, EC 1.2.1.16, 1.2.1.24). Catalysed by succinate-semialdehyde dehydrogenase / glutarate-semialdehyde dehydrogenase: gabD (AFK63_16660); succinate-semialdehyde dehydrogenase: AFK63_08680. Alternatively: Succinate semialdehyde + NADP+ + H2O <=> Succinate + NADPH + H+ (R00714, EC 1.2.1.16, 1.2.1.79). Catalysed by succinate-semialdehyde dehydrogenase / glutarate-semialdehyde dehydrogenase: gabD; succinate-semialdehyde dehydrogenase: AFK63_08680.

Further reactions:
L-Glutamate <=> Ammonia + 2-Oxoglutarate. L-Glutamate + NADP+ + H2O <=> 2-Oxoglutarate + Ammonia + NADPH + H+ (R00248, EC 1.4.1.13). Catalysed by glutamate synthase (NADPH) large chain: gltB (AFK63_16580); glutamate synthase (NADPH) small chain: AFK63_16585.
L-Glutamine + 2-Oxoglutarate => L-Glutamate. 2 L-Glutamate + NADP+ <=> L-Glutamine + 2-Oxoglutarate + NADPH + H+ (R00114, EC 1.4.1.13). Catalysed by glutamate synthase (NADPH) large chain: gltB; glutamate synthase (NADPH) small chain: AFK63_16585.
L-Glutamate => L-Glutamine. ATP + L-Glutamate + Ammonia <=> ADP + Orthophosphate + L-Glutamine (R00253, EC 6.3.1.2). Catalysed by glutamine synthetase: glnA (AFK63_18710).
L-Glutamine => Ammonia + L-Glutamate. L-Glutamine + H2O <=> L-Glutamate + Ammonia (R00256, EC 3.5.1.2, 6.3.5.5). Catalysed by glutaminase: AFK63_08690; carbamoyl-phosphate synthase large subunit: carB (AFK63_15210); carbamoyl-phosphate synthase small subunit: AFK63_15215.
L-Glutamine => Carbamoyl phosphate. 2 ATP + L-Glutamine + HCO3- + H2O <=> 2 ADP + Orthophosphate + L-Glutamate + Carbamoyl phosphate (R00575, EC 6.3.5.5). Catalysed by carbamoyl-phosphate synthase large subunit: carB; carbamoyl-phosphate synthase small subunit: AFK63_15215.
2-Oxoglutaramate => 2-Oxoglutarate. 2-Oxoglutaramate + H2O <=> 2-Oxoglutarate + Ammonia (R00269, EC 3.5.1.3). Catalysed by omega-amidase: AFK63_14365.
L-Glutamine => D-Glucosamine 6-phosphate. L-Glutamine + D-Fructose 6-phosphate <=> L-Glutamate + D-Glucosamine 6-phosphate (R00768, EC 2.6.1.16). Catalysed by glutamine---fructose-6-phosphate transaminase (isomerizing): AFK63_18495.
L-Glutamine => 5-Phosphoribosylamine. 5-Phosphoribosylamine + Diphosphate + L-Glutamate <=> L-Glutamine + 5-Phospho-alpha-D-ribose 1-diphosphate + H2O (R01072, EC 2.4.2.14). Catalysed by amidophosphoribosyltransferase: AFK63_04480.
(S)-1-Pyrroline-5-carboxylate <=> L-Glutamate. (S)-1-Pyrroline-5-carboxylate + NAD+ + 2 H2O <=> L-Glutamate + NADH + H+ (R00707, EC 1.2.1.88). Catalysed by RHH-type transcriptional regulator, proline utilization regulon repressor / proline dehydrogenase / delta 1-pyrroline-5-carboxylate dehydrogenase: putA (AFK63_11260).
(S)-1-Pyrroline-5-carboxylate <=> L-Glutamate. (S)-1-Pyrroline-5-carboxylate + NADP+ + 2 H2O <=> L-Glutamate + NADPH + H+ (R00708, EC 1.2.1.88). Catalysed by RHH-type transcriptional regulator, proline utilization regulon repressor / proline dehydrogenase / delta 1-pyrroline-5-carboxylate dehydrogenase: putA.
L-Alanine <=> Pyruvate. L-Alanine + 2-Oxoglutarate <=> Pyruvate + L-Glutamate (R00258, EC 2.6.1.2). Catalysed by alanine-synthesizing transaminase: AFK63_04600.
2-Oxosuccinamate => Oxaloacetate. 2-Oxosuccinamate + H2O <=> Oxaloacetate + Ammonia (R00348, EC 3.5.1.3). Catalysed by omega-amidase: AFK63_14365.
L-Aspartate <=> Oxaloacetate. L-Aspartate + 2-Oxoglutarate <=> Oxaloacetate + L-Glutamate (R00355, EC 2.6.1.1). Catalysed by aspartate aminotransferase: AFK63_11535.
L-Aspartate => Oxaloacetate. L-Aspartate + H2O + Oxygen <=> Oxaloacetate + Ammonia + Hydrogen peroxide (R00357, EC 1.4.3.16). Catalysed by L-aspartate oxidase: AFK63_03350.
L-Aspartate => L-Asparagine. ATP + L-Aspartate + Ammonia <=> AMP + Diphosphate + L-Asparagine (R00483, EC 6.3.1.1). Catalysed by aspartate--ammonia ligase: AFK63_18570.
L-Asparagine => L-Aspartate. L-Asparagine + H2O <=> L-Aspartate + Ammonia (R00485, EC 3.5.1.1). Catalysed by L-asparaginase: ansA (AFK63_10240).
L-Aspartate => Fumarate. L-Aspartate <=> Fumarate + Ammonia (R00490, EC 4.3.1.1). Catalysed by aspartate ammonia-lyase: aspA (AFK63_01040).
L-Aspartate <=> L-Asparagine. ATP + L-Aspartate + L-Glutamine + H2O <=> AMP + Diphosphate + L-Asparagine + L-Glutamate (R00578, EC 6.3.5.4). Catalysed by asparagine synthase (glutamine-hydrolysing): asnB (AFK63_12745).
L-Aspartate => N6-(1,2-Dicarboxyethyl)-AMP. GTP + IMP + L-Aspartate <=> GDP + Orthophosphate + N6-(1,2-Dicarboxyethyl)-AMP (R01135, EC 6.3.4.4). Catalysed by adenylosuccinate synthase: AFK63_01210.
N6-(1,2-Dicarboxyethyl)-AMP => Fumarate. N6-(1,2-Dicarboxyethyl)-AMP <=> Fumarate + AMP (R01083, EC 4.3.2.2). Catalysed by adenylosuccinate lyase: AFK63_10740.
L-Aspartate => N-Carbamoyl-L-aspartate. Carbamoyl phosphate + L-Aspartate <=> Orthophosphate + N-Carbamoyl-L-aspartate (R01397, EC 2.1.3.2). Catalysed by aspartate carbamoyltransferase catalytic subunit: AFK63_15995; aspartate carbamoyltransferase regulatory subunit: AFK63_16000.
L-Aspartate => N-(L-Arginino)succinate. ATP + L-Citrulline + L-Aspartate <=> AMP + Diphosphate + N-(L-Arginino)succinate (R01954, EC 6.3.4.5). Catalysed by argininosuccinate synthase: AFK63_17540.
N-(L-Arginino)succinate => Fumarate. N-(L-Arginino)succinate <=> Fumarate + L-Arginine (R01086, EC 4.3.2.1). Catalysed by argininosuccinate lyase: AFK63_17535.

This pathway is Alanine, aspartate and glutamate metabolism - Cronobacter muytjensii.
KEGG pathway cmw00250
Class: Metabolism > Amino acid metabolism
